Organism: Chenopodium quinoa
Source: MapMan bin assignment (MapMan store resource 546)

Genes assigned to this bin (2):
- aur62000179-ra
- aur62039829-ra

MapMan bin: RNA processing > RNA modification > snRNA maturation > DSP snRNA processing complex > component DSP2
Identifier: 16.2.3.1.2
Parent bin: RNA processing > RNA modification > snRNA maturation > DSP snRNA processing complex
